# ARC
Organism: Homo sapiens
Evidence: text mining, prediction, high-throughput screens or automatic expansion of pathway diagrams; not curated as such by hand
Identifier: Q7LC44
Protein name: Activity-regulated cytoskeleton-associated protein

Text-mined or predicted regulation:
- Transcription factors without a cited paper, each regulates transcription of ARC: CTCF, ESR1, ETS1, FOS, HNF4A, MITF, SOX2, STAT1, TFAP2C [PAZAR, DoRothEA confidence D]; E2F1 [RegNetwork, TRED, DoRothEA confidence D]; KLF9, MBD3 [ReMap, DoRothEA confidence D]